# Kcng1
Organism: Rattus norvegicus (translated from human by orthology)
Modification: phosphorylation
Evidence: text mining, prediction, high-throughput screens or automatic expansion of pathway diagrams; not curated as such by hand; the effect may be indirect
Protein name: Voltage-gated potassium channel regulatory subunit KCNG1

Proteins and sites reported downstream:
1. Map3k7: Thr187 [Sparser; PMID 22590573]